UMP biosynthesis via de novo pathway in Alicyclobacillus sacchari

Class: Pyrimidine metabolism. Proteins placed by automatic annotation (unreviewed entries).

Sub-pathway: (S)-dihydroorotate from bicarbonate
Step 1 of 3: carbamoyl-phosphate synthase (glutamine-hydrolyzing) (EC 6.3.5.5); glutaminase (EC 3.5.1.2). Genes: carA (C7445_10655, A0A4R8LNV9)
  hydrogencarbonate + L-glutamine + 2 ATP + H2O = carbamoyl phosphate + L-glutamate + 2 ADP + phosphate + 2 H(+) [RHEA:18633]
  L-glutamine + H2O = L-glutamate + NH4(+) [RHEA:15889]
Step 1 of 3: carbamoyl-phosphate synthase (glutamine-hydrolyzing) (EC 6.3.5.5); carbamoyl-phosphate synthase (ammonia) (EC 6.3.4.16). Genes: carB (C7445_10654, A0A4V3HEF5)
  hydrogencarbonate + L-glutamine + 2 ATP + H2O = carbamoyl phosphate + L-glutamate + 2 ADP + phosphate + 2 H(+) [RHEA:18633]
  hydrogencarbonate + NH4(+) + 2 ATP = carbamoyl phosphate + 2 ADP + phosphate + 2 H(+) [RHEA:18029]
Step 2 of 3: aspartate carbamoyltransferase (EC 2.1.3.2). Genes: C7445_10657 (A0A4R8LMN8)
  carbamoyl phosphate + L-aspartate = N-carbamoyl-L-aspartate + phosphate + H(+) [RHEA:20013]
Step 3 of 3: dihydroorotase (EC 3.5.2.3). Genes: pyrC (C7445_10656, A0A4R8LMS0)
  (S)-dihydroorotate + H2O = N-carbamoyl-L-aspartate + H(+) [RHEA:24296]

Sub-pathway: orotate from (S)-dihydroorotate (quinone route)
Step 1 of 1: dihydroorotate dehydrogenase (quinone) (EC 1.3.5.2); dihydroorotate dehydrogenase (NAD(+)) (EC 1.3.1.14). Genes: pyrD (C7445_10486, A0A4R8LS49)
  (S)-dihydroorotate + a quinone = orotate + a quinol [RHEA:30187]
  (S)-dihydroorotate + NAD(+) = orotate + NADH + H(+) [RHEA:13513]

Sub-pathway: UMP from orotate
Step 1 of 2: orotate phosphoribosyltransferase (EC 2.4.2.10). Genes: pyrE (C7445_10652, A0A4R8LMR8)
  orotidine 5'-phosphate + diphosphate = orotate + 5-phospho-alpha-D-ribose 1-diphosphate [RHEA:10380]
Step 2 of 2: orotidine-5'-phosphate decarboxylase (EC 4.1.1.23). Genes: pyrF (C7445_10653, A0A4R8LMN9)
  orotidine 5'-phosphate + H(+) = UMP + CO2 [RHEA:11596]
